One subsystem of EMBL GEMs Lacinutrix jangbogonensis PAMC 27137, a genome-scale metabolic model of Lacinutrix jangbogonensis PAMC 27137: 11 reactions and 13 genes.
The model file names no subsystems; reactions are grouped by the subsystem or pathway that their identifiers have in BiGG, VMH, KEGG or MetaCyc, so a group may be only a fragment of its pathway.

reaction | equation | compartment | EC | gene rule | PMID
Cytochrome c oxidase, synechocystis (2 protons) | 4 H+ [cytosol] + 0.5 O2 [periplasm] + 2 Ferrocytochrome c6 [periplasm] => 2 H+ [periplasm] + H2O [periplasm] + 2 Ferricytochrome c6 [periplasm] | several | - | WP_034061152.1 and WP_034061154.1 and WP_034061174.1 | -
Glycerol-3-phosphate dehydrogenase (ubiquinone-8) | Glycerol 3-phosphate + Ubiquinone-8 => Dihydroxyacetone phosphate + Ubiquinol-8 | cytosol | - | WP_034061525.1 | -
Glycerol-3-phosphate dehydrogenase (menaquinone-8) | Glycerol 3-phosphate + Menaquinone 8 => Dihydroxyacetone phosphate + Menaquinol 8 | cytosol | - | WP_034061525.1 | -
Glucose dehydrogenase (ubiquinone-8 as acceptor) (periplasm) | Ubiquinone-8 [cytosol] + D-Glucose [periplasm] + H2O [periplasm] => Ubiquinol-8 [cytosol] + D-Gluconate [periplasm] + H+ [periplasm] | several | - | WP_034059620.1 | -
NADH dehydrogenase (menaquinone-8 & 0 protons) | H+ + Menaquinone 8 + NADH => Menaquinol 8 + NAD+ | cytosol | - | WP_034059560.1 | -
NADH dehydrogenase (ubiquinone-8 ) | H+ + NADH + Ubiquinone-8 => NAD+ + Ubiquinol-8 | cytosol | - | WP_034059560.1 | -
NADPH Quinone Reductase (Ubiquinone-8) | H+ + NADPH + Ubiquinone-8 => NADP+ + Ubiquinol-8 | cytosol | - | WP_034061519.1 | -
Thioredoxin reductase (NADPH) | H+ + NADPH + Oxidized thioredoxin => NADP+ + Reduced thioredoxin | cytosol | 1.8.1.9 | WP_034059617.1 or WP_034060905.1 or WP_034061132.1 or WP_034062589.1 or (WP_034059178.1 and WP_034059617.1) or (WP_034059617.1 and WP_034061132.1) or (WP_034059617.1 and WP_034062540.1) | -
Dimethyl sulfoxide reductase (Demethylmenaquinol 8) | 2-Demethylmenaquinol 8 [cytosol] + Dimethyl sulfoxide [extracellular space] => 2-Demethylmenaquinone 8 [cytosol] + Dimethyl sulfide [extracellular space] + H2O [extracellular space] | several | - | - | -
Glycerol-3-phosphate dehydrogenase (demethylmenaquinone-8) | 2-Demethylmenaquinone 8 + Glycerol 3-phosphate => 2-Demethylmenaquinol 8 + Dihydroxyacetone phosphate | cytosol | 1.1.99.5 | WP_034061525.1 | -
NADH dehydrogenase (demethylmenaquinone-8 & 0 protons) | 2-Demethylmenaquinone 8 + H+ + NADH => 2-Demethylmenaquinol 8 + NAD+ | cytosol | - | WP_034059560.1 | -

Subsystem: Oxidative Phosphorylation